Fatty acid biosynthesis in Tsukamurella spumae

Class: Lipid metabolism. Proteins placed by automatic annotation (unreviewed entries).

Member: beta-ketoacyl-[acyl-carrier-protein] synthase III (EC 2.3.1.180). Genes: fabH (HF999_20725, A0A846X5R9)
  malonyl-[ACP] + acetyl-CoA + H(+) = 3-oxobutanoyl-[ACP] + CO2 + CoA [RHEA:12080]
Member: biotin carboxylase (EC 6.3.4.14). Genes: HF999_15415 (A0A846X6B9)
  N(6)-biotinyl-L-lysyl-[protein] + hydrogencarbonate + ATP = N(6)-carboxybiotinyl-L-lysyl-[protein] + ADP + phosphate + H(+) [RHEA:13501]
Other members. Genes: HF999_10095 (A0A846X315), acpP (HF999_15740, A0A846X381)
